Phosphonate and phosphinate metabolism in Equus caballus
Subsystem of Path2Models BMID000000140317, a genome-scale metabolic model of Equus caballus. It holds 2 reactions and 3 genes.
The model assigns no subsystems; reactions are grouped by the KEGG pathway of their KEGG reaction, so a group may be only a fragment of its pathway. Arrows are two-way because the pipeline did not curate directions.

1. CMP-2-aminoethylphosphonate:1,2-diacylglycerol ethanolaminephosphotransferase (MNXR59739_i), EC 2.7.8.1
   H(+) + CMP + Diacylglyceryl-2-aminoethylphosphonate <-> 1,2-diacyl-sn-glycerol + CMP-2-aminoethylphosphonate  (intracellular)
   Genes: SELENOI or CEPT1

2. CTP:ethanolamine-phosphate cytidylyltransferase (MNXR55321_i), EC 2.7.7.14
   H(+) + diphosphate(3-) + CMP-2-aminoethylphosphonate <-> (2-aminoethyl)phosphonic acid zwitterion + CTP(3-)  (intracellular)
   Genes: PCYT2

Genes: PCYT2, SELENOI, CEPT1